A KEGG organism pathway
Organism: Pseudomonas phenolilytica (Prokaryotes > Bacteria > other Gammaproteobacteria > Pseudomonas)
Derived from the reference map by orthology, which does not show that the pathway is active here.

## Reaction sequence 1
1) GTP => 2,5-Diamino-6-(5-phospho-D-ribosylamino)pyrimidin-4(3H)-one. GTP + 4 H2O <=> Formate + 2,5-Diamino-6-(5-phospho-D-ribosylamino)pyrimidin-4(3H)-one + 2 Orthophosphate (R00425, EC 3.5.4.25). Catalysed by GTP cyclohydrolase II: ribA (HU825_08120); 3,4-dihydroxy 2-butanone 4-phosphate synthase / GTP cyclohydrolase II: HU825_08090.
2) 2,5-Diamino-6-(5-phospho-D-ribosylamino)pyrimidin-4(3H)-one => 5-Amino-6-(5'-phosphoribosylamino)uracil. 2,5-Diamino-6-(5-phospho-D-ribosylamino)pyrimidin-4(3H)-one + H2O <=> 5-Amino-6-(5'-phosphoribosylamino)uracil + Ammonia (R03459, EC 3.5.4.26). Catalysed by diaminohydroxyphosphoribosylaminopyrimidine deaminase / 5-amino-6-(5-phosphoribosylamino)uracil reductase: ribD (HU825_08080).
3) 5-Amino-6-(5'-phosphoribosylamino)uracil => 5-Amino-6-(5'-phospho-D-ribitylamino)uracil. 5-Amino-6-(5'-phospho-D-ribitylamino)uracil + NADP+ <=> 5-Amino-6-(5'-phosphoribosylamino)uracil + NADPH + H+ (R03458, EC 1.1.1.193). Catalysed by diaminohydroxyphosphoribosylaminopyrimidine deaminase / 5-amino-6-(5-phosphoribosylamino)uracil reductase: ribD.
4) 5-Amino-6-(5'-phospho-D-ribitylamino)uracil => 5-Amino-6-(1-D-ribitylamino)uracil. 5-Amino-6-(5'-phospho-D-ribitylamino)uracil + H2O <=> 5-Amino-6-(1-D-ribitylamino)uracil + Orthophosphate (R07280, EC 3.1.3.104). Catalysed by FMN hydrolase / 5-amino-6-(5-phospho-D-ribitylamino)uracil phosphatase: HU825_07120.
5) New starting compound: D-Ribulose 5-phosphate => L-3,4-Dihydroxybutan-2-one 4-phosphate. D-Ribulose 5-phosphate <=> L-3,4-Dihydroxybutan-2-one 4-phosphate + Formate (R07281, EC 4.1.99.12). Catalysed by 3,4-dihydroxy 2-butanone 4-phosphate synthase / GTP cyclohydrolase II: HU825_08090.
6) 5-Amino-6-(1-D-ribitylamino)uracil + L-3,4-Dihydroxybutan-2-one 4-phosphate => 6,7-Dimethyl-8-(D-ribityl)lumazine. 5-Amino-6-(1-D-ribitylamino)uracil + L-3,4-Dihydroxybutan-2-one 4-phosphate <=> 6,7-Dimethyl-8-(D-ribityl)lumazine + 2 H2O + Orthophosphate (R04457, EC 2.5.1.78). Catalysed by 6,7-dimethyl-8-ribityllumazine synthase: ribE (HU825_08095).
7) 6,7-Dimethyl-8-(D-ribityl)lumazine => Riboflavin. 2 6,7-Dimethyl-8-(D-ribityl)lumazine <=> Riboflavin + 5-Amino-6-(1-D-ribitylamino)uracil (R00066, EC 2.5.1.9). Catalysed by riboflavin synthase: HU825_08085.
8) Riboflavin => FMN. ATP + Riboflavin <=> ADP + FMN (R00549, EC 2.7.1.26). Catalysed by riboflavin kinase / FMN adenylyltransferase: ribF (HU825_08565).
9) FMN => FAD. ATP + FMN <=> Diphosphate + FAD (R00161, EC 2.7.7.2). Catalysed by riboflavin kinase / FMN adenylyltransferase: ribF.

## Further reactions
  FMN => Riboflavin. FMN + H2O <=> Riboflavin + Orthophosphate (R00548, EC 3.1.3.102). Catalysed by FMN hydrolase / 5-amino-6-(5-phospho-D-ribitylamino)uracil phosphatase: HU825_07120.
  Reduced FMN => Dimethylbenzimidazole. Reduced FMN + Oxygen <=> Dimethylbenzimidazole + D-Erythrose 4-phosphate + H2O (R09083, EC 1.13.11.79). Catalysed by 5,6-dimethylbenzimidazole synthase: bluB (HU825_10670).
  Dimethylallyl phosphate + Reduced FMN => Prenylated FMNH2. Dimethylallyl phosphate + Reduced FMN <=> Prenylated FMNH2 + Orthophosphate (R11225, EC 2.5.1.129). Catalysed by flavin prenyltransferase: HU825_02415.
  FMN => Reduced FMN. Reduced FMN + NADP+ <=> FMN + NADPH + H+ (R05706, EC 1.5.1.38). Catalysed by FMN reductase: ssuE (HU825_14340).
  Dimethylallyl diphosphate => Dimethylallyl phosphate. Dimethylallyl diphosphate + H2O <=> Dimethylallyl phosphate + Orthophosphate (R12896, EC 3.6.1.-). Catalysed by ADP-ribose diphosphatase: HU825_02915.

## Compounds on the reference map, across all species
FAD; GTP; FMN; D-Ribulose 5-phosphate; Dimethylallyl diphosphate; Riboflavin; Ribitol; Reduced riboflavin; 5-Amino-6-(5'-phosphoribosylamino)uracil; 2,5-Diamino-6-(5-phospho-D-ribosylamino)pyrimidin-4(3H)-one; FADH2; Prenol; Lumichrome; Reduced FMN; Dimethylbenzimidazole; 6,7-Dimethyl-8-(D-ribityl)lumazine; 5-Amino-6-(5'-phospho-D-ribitylamino)uracil; 5-Amino-6-(1-D-ribitylamino)uracil; 7-Hydroxy-6-methyl-8-ribityllumazine; L-3,4-Dihydroxybutan-2-one 4-phosphate; 2-Amino-5-formylamino-6-(5-phospho-D-ribosylamino)pyrimidin-4(3H)-one; 2,5-Diamino-6-(5-phospho-D-ribitylamino)pyrimidin-4(3H)-one; Dimethylallyl phosphate; Prenylated FMNH2

This pathway is Riboflavin metabolism - Pseudomonas phenolilytica.
KEGG pathway pphn00740
Class: Metabolism > Metabolism of cofactors and vitamins

## Modules complete in this genome
  Riboflavin biosynthesis, plants and bacteria, GTP => riboflavin/FMN/FAD (M00125)

## Related pathways
  Pentose phosphate pathway; Pentose and glucuronate interconversions; Purine metabolism; Porphyrin metabolism; Terpenoid backbone biosynthesis
